A KEGG organism pathway
Organism: Candidatus Thiothrix singaporensis (Prokaryotes > Bacteria > other Gammaproteobacteria > Thiothrix)
Projected from a reference pathway through KEGG orthologs, so not all of it need apply to this organism.

Genes:
rpoC (HZT40_00385): DNA-directed RNA polymerase subunit beta' [K03046; EC 2.7.7.6]
rpoA (HZT40_00535): DNA-directed RNA polymerase subunit alpha [K03040; EC 2.7.7.6]
rpoZ (HZT40_17530): DNA-directed RNA polymerase subunit omega [K03060; EC 2.7.7.6]

The pathway described above: RNA polymerase - Candidatus Thiothrix singaporensis
KEGG pathway this03020
Class: Genetic Information Processing > Transcription
